KBase model GCF_000969965.1, a genome-scale metabolic model of Methanosarcina sp. WWM596: subsystems with one or two reactions
The model file names no subsystems; reactions are grouped by the subsystem or pathway that their identifiers have in BiGG, VMH, KEGG or MetaCyc, so a group may be only a fragment of its pathway.

Biosynthesis of siderophore group nonribosomal peptides
- H2O + Isochorismate -> Pyruvate + 2,3-Dihydroxy-2,3-dihydrobenzoate in the cytosol. Isochorismate pyruvate-hydrolase (EC 3.3.2.1), encoded by MSWHS_RS12815.

(aminomethyl)phosphonate degradation
- H2O + PPi -> 2 Phosphate + H+ in the cytosol. diphosphate phosphohydrolase (EC 3.6.1.1), encoded by MSWHS_RS01760.

Transport, extracellular
- L-Proline [extracellular space] + Na+ [extracellular space] <-> L-Proline [cytosol] + Na+ [cytosol]. Na+/Proline-L symporter, encoded by MSWHS_RS15055.
- Ca2+ [extracellular space] + H+ [cytosol] -> Ca2+ [cytosol] + H+ [extracellular space]. calcium transport in/out via proton antiporter (EC 2.A.19.-.-), no gene assigned.

Taurine and hypotaurine metabolism
- ATP + Acetate <-> ADP + Acetylphosphate in the cytosol. ATP:acetate phosphotransferase (EC 2.7.2.1, 2.7.2.15), encoded by MSWHS_RS14500.
- Phosphate + Acetyl-CoA <-> CoA + Acetylphosphate in the cytosol. acetyl-CoA:phosphate acetyltransferase (EC 2.3.1.8), encoded by pta [MSWHS_RS14495].

Transport, Vacuolar
- H2O [cytosol] -> H2O [extracellular space]. H2Ot5, no gene assigned.
- L-Lysine [cytosol] + H+ [extracellular space] <-> L-Lysine [extracellular space] + H+ [cytosol]. L-lysine transport out via proton antiport reversible, encoded by MSWHS_RS12320.

Purine and Pyrimidine Biosynthesis
- S-Dihydroorotate + Menaquinone 8 -> Orotate + Menaquinol 8 in the cytosol. dihydroorotic acid (menaquinone-8) (EC 1.3.3.1), encoded by MSWHS_RS12460 and MSWHS_RS12455.

Peptidoglycan Metabolism
- ATP + NH3 + Undecaprenyl-diphospho-N-acetylmuramoyl-(N-acetylglucosamine)-L-alanyl-D-glutamyl-L-lysyl-D-alanyl-D-alanine -> ADP + Phosphate + H+ + Undecaprenyl-diphospho-N-acetylmuramoyl-(N-acetylglucosamine)-L-alanyl-D-glutaminyl-L-lysyl-D-alanyl-D-alanine in the cytosol. Undecaprenyl-diphospho-N-acetylmuramoyl-(N-acetylglucosamine)- (EC 6.3.1.2), encoded by glnA [MSWHS_RS11555] and MSWHS_RS07565.

Synthesis and degradation of ketone bodies
- H2O + Acetyl-CoA + Acetoacetyl-CoA -> CoA + H+ + HMG-CoA in the cytosol. acetyl-CoA:acetoacetyl-CoA C-acetyltransferase (thioester-hydrolysing, carboxymethyl-forming) (EC 2.3.3.10, 4.1.3.5), encoded by MSWHS_RS01995.

Pentose and glucuronate interconversions
- UTP + Glucose-1-phosphate <-> PPi + UDP-glucose in the cytosol. UTP:alpha-D-glucose-1-phosphate uridylyltransferase (EC 2.7.7.9), encoded by galU [MSWHS_RS10860].

superoxide radicals degradation
- 2 H+ + 2 O2- -> O2 + H2O2 in the cytosol. Superoxide:superoxide oxidoreductase (EC 1.15.1.1), encoded by MSWHS_RS06985.

superpathway of chorismate metabolism
- H2O + GTP -> Formate + H+ + 7,8-Dihydroneopterin 3'-triphosphate in the cytosol. GTP 7,8-8,9-dihydrolase (EC 3.5.4.16), encoded by mptA [MSWHS_RS00645].
- 1-4-Dihydroxy-2-naphthoate + Farnesylfarnesylgeraniol -> CO2 + PPi + 2-Demethylmenaquinol 8 in the cytosol. 1,4-dihydroxy-2-naphthoate octaprenyltransferase (EC 2.5.1.74), no gene assigned.

Nitrogen metabolism
- H+ + H2CO3 <-> H2O + CO2 in the cytosol. carbonate hydro-lyase (carbon-dioxide-forming) (EC 4.2.1.1), encoded by MSWHS_RS06275.
- 16 H2O + 16 ATP + N2 + 8 Reducedferredoxin <-> 16 ADP + 16 Phosphate + 2 NH3 + 6 H+ + 8 Oxidizedferredoxin + H2 in the cytosol. reduced ferredoxin:dinitrogen oxidoreductase (ATP-hydrolysing) (EC 1.18.6.1), encoded by nifD [MSWHS_RS04315] or nifK [MSWHS_RS04310] or nifH [MSWHS_RS04330].

Galactose metabolism
- UDP-glucose <-> UDP-galactose in the cytosol. UDPglucose 4-epimerase (EC 5.1.3.2), encoded by MSWHS_RS10445 and MSWHS_RS10865.
- UTP + D-Galactose 1-phosphate <-> PPi + UDP-galactose in the cytosol. UTP:alpha-D-galactose-1-phosphate uridylyltransferase (EC 2.7.7.10), encoded by MSWHS_RS14140.

Citric Acid Cycle
- Fumarate + Menaquinol 8 <-> Succinate + Menaquinone 8 in the cytosol. fumarate reductase (EC 1.3.99.1), encoded by MSWHS_RS14925 or MSWHS_RS14925.
- Fumarate + 2-Demethylmenaquinol 8 <-> Succinate + 2-Demethylmenaquinone 8 in the cytosol. fumarate reductase (EC 1.3.99.1), encoded by MSWHS_RS14925 or MSWHS_RS14925.

Polyketide sugar unit biosynthesis
- 2-Oxoglutarate + dTDP-4-amino-4,6-dideoxy-D-glucose <-> L-Glutamate + dTDP-4-oxo-6-deoxy-D-glucose in the cytosol. dTDP-4-amino-4,6-dideoxy-D-glucose:2-oxoglutarate aminotransferase (EC 2.6.1.33), encoded by MSWHS_RS10685.

Oxidoreduction of electron transfer metabolites
- NADH [cytosol] + 4.5 H+ [cytosol] + Ubiquinone-8 [cytosol] <-> NAD [cytosol] + 3.5 H+ [extracellular space] + Ubiquinol-8 [cytosol]. NADH dehydrogenase (ubiquinone-8 & 3.5 protons) (EC 1.6.5.3), encoded by fpoK [MSWHS_RS16850] and fpoB [MSWHS_RS16885] and MSWHS_RS16860 and fpoM [MSWHS_RS16840] and fpoD [MSWHS_RS16875] and fpoL [MSWHS_RS16845] and fpoN [MSWHS_RS16835] and fpoH [MSWHS_RS16870].

Starch and sucrose metabolism
- beta-D-Glucose 1-phosphate <-> beta-D-Glucose 6-phosphate in the cytosol. beta-D-Glucose 1-phosphate 1,6-phosphomutase (EC 5.4.2.6), encoded by MSWHS_RS04450 and MSWHS_RS01690.

rubber biosynthesis
- Isopentenyldiphosphate + Farnesyldiphosphate -> PPi + H+ + trans,trans,cis-Geranylgeranyl diphosphate in the cytosol. Farnesyl diphosphate:Isopentenyl diphosphate farnesyl cistransferase (EC 2.5.1.-), encoded by MSWHS_RS02790.

Glutathione metabolism
- H2O + Cys-Gly <-> Glycine + L-Cysteine in the cytosol. L-cysteinylglycine dipeptidase (EC 3.4.11.1, 3.4.11.2, 3.4.11.23), encoded by map [MSWHS_RS00785] or MSWHS_RS14840 or pepD [MSWHS_RS06850].
- L-Glutamate + Cys-Gly -> H2O + GSH in the cytosol. glutathione gamma-glutamylaminopeptidase (EC 2.3.2.2, 3.4.19.13), no gene assigned.

ATP biosynthesis
- ADP [cytosol] + Phosphate [cytosol] + 4 H+ [extracellular space] <-> H2O [cytosol] + ATP [cytosol] + 3 H+ [cytosol]. F(1)-ATPase (EC 3.6.3.14, 7.1.2.2), encoded by MSWHS_RS07060.

adenosylcobalamin biosynthesis II (aerobic)
- S-Adenosyl-L-methionine + UroporphyrinogenIII <-> S-Adenosyl-homocysteine + H+ + Precorrin 1 in the cytosol. S-adenosyl-L-methionine:uroporphyrinogen-III C-methyltransferase (EC 2.1.1.107), encoded by cobA [MSWHS_RS15755].
- S-Adenosyl-L-methionine + Precorrin 1 <-> S-Adenosyl-homocysteine + Precorrin 2 in the cytosol. S-adenosyl-L-methionine:precorrin-1 C-methyltransferase (EC 2.1.1.107), encoded by cobA [MSWHS_RS15755].

Butanoate metabolism
- ATP + CoA + Acetoacetate -> PPi + AMP + H+ + Acetoacetyl-CoA in the cytosol. Acetoacetate:CoA ligase (AMP-forming) (EC 6.2.1.16), encoded by MSWHS_RS14285 and MSWHS_RS05680.

aerobic respiration I (cytochrome c)
- NADH + H+ + Ubiquinone-8 -> NAD + Ubiquinol-8 in the cytosol. dihydronicotinamide adenine dinucleotide-coenzyme Q reductase (EC 1.6.5.2, 1.6.5.3, 1.6.5.9), encoded by MSWHS_RS13095.
- Succinate + Ubiquinone-8 <-> Fumarate + Ubiquinol-8 in the cytosol. fumarate reductase complex (i.e. FRD, involved in anaerobic respiration, repressed in aerobic respiration) (EC 1.3.5.1, 1.3.99.1), encoded by MSWHS_RS14925 or MSWHS_RS14925.

Benzoate degradation
- H+ + 4-Carboxymuconolactone -> CO2 + 3-oxoadipate-enol-lactone in the cytosol. 4-Carboxymuconolactone carboxy-lyase (EC 4.1.1.44), encoded by MSWHS_RS02925 and MSWHS_RS08660 and MSWHS_RS07650.

long-chain fatty acid activation
- ATP + CoA + ocdca <-> PPi + AMP + H+ + strcoa in the cytosol. acyl-coenzyme A ligase (EC 6.2.1.3), encoded by MSWHS_RS14285 and MSWHS_RS05680.
- ATP + CoA + Myristic acid -> PPi + AMP + H+ + Myristoyl-CoA in the cytosol. acyl-coenzyme A ligase (EC 6.2.1.3), encoded by MSWHS_RS14285 and MSWHS_RS05680.

Central Metabolism
- CO2 + H+ + Succinyl-CoA + Reducedferredoxin <-> CoA + 2-Oxoglutarate + Oxidizedferredoxin in the cytosol. 2-oxoglutarate synthase (rev) (EC 1.2.7.3), encoded by MSWHS_RS05510 or MSWHS_RS05505.

Carbon fixation pathways in prokaryotes
- Fumarate + FADH2 -> FAD + Succinate + H+ in the cytosol. Succinate:(acceptor) oxidoreductase (EC 1.3.99.1), encoded by MSWHS_RS14925.

Channel-type facilitator
- H+ [extracellular space] + K+ [cytosol] <-> H+ [cytosol] + K+ [extracellular space]. potassium transport out via proton antiport (EC 2.A.37.-.-), encoded by (MSWHS_RS07930 and MSWHS_RS16945) or (trkA [MSWHS_RS16940] and MSWHS_RS15880 and trkA [MSWHS_RS16960] and MSWHS_RS07925).

Nucleotide Metabolism
- AMP + Triphosphate <-> ADP + PPi in the cytosol. adenylate kinase (Inorganic triphosphate), encoded by MSWHS_RS03775.

arsenic detoxification (mammals)
- Arsenite [cytosol] <-> Arsenite [extracellular space]. arsenite transporter via uniport, encoded by MSWHS_RS10980.

superpathway of histidine, purine, and pyrimidine biosynthesis
- S-Dihydroorotate + Ubiquinone-8 -> Orotate + Ubiquinol-8 in the cytosol. (S)-dihydroorotate:quinone oxidoreductase (EC 1.3.3.1, 1.3.5.2), encoded by MSWHS_RS12460 and MSWHS_RS12455.

Transport, Outer Membrane Porin
- K+ [extracellular space] <-> K+ [cytosol]. Potassium uptake (EC 1.A.1.-.-), encoded by MSWHS_RS07900.

Fatty acid activation
- ATP + CoA + octadecenoate -> PPi + AMP + Octadecenoyl-CoA in the cytosol. fatty-acid--CoA ligase (octadecenoate), encoded by MSWHS_RS14285 and MSWHS_RS05680.

Phenylalanine metabolism
- 2-Oxoglutarate + L-Phenylalanine <-> L-Glutamate + Phenylpyruvate in the cytosol. L-Phenylalanine:2-oxoglutarate aminotransferase (EC 2.6.1.1, 2.6.1.5, 2.6.1.57), encoded by (MSWHS_RS15705 and MSWHS_RS13600) or hisC [MSWHS_RS17710].

D-Alanine metabolism
- L-Alanine -> D-Alanine in the cytosol. alanine racemase (EC 5.1.1.1), no gene assigned.
- ATP + 2 D-Alanine -> ADP + Phosphate + H+ + Ala-Ala in the cytosol. D-AlanineD-Alanine ligase (ADP-forming) (EC 6.3.2.4), no gene assigned.

superpathway of (Kdo)2-lipid A biosynthesis
- D-Ribulose5-phosphate -> D-Arabinose5-phosphate in the cytosol. D-arabinose-5-phosphate aldose-ketose-isomerase (EC 5.3.1.13), no gene assigned.

L-isoleucine degradation I
- NAD + CoA + 3MOP -> NADH + CO2 + 2-Methylbutyryl-CoA in the cytosol. (S)-3-methyl-2-oxopentanoate:NAD+ 2-oxidoreductase (CoA-methylbutanoylating) (EC 1.2.1.-, 1.2.1.25), no gene assigned.

Chloroalkane and chloroalkene degradation
- H2O + NAD + Formaldehyde -> NADH + Formate + 2 H+ in the cytosol. Formaldehyde:NAD+ oxidoreductase (EC 1.2.1.46), no gene assigned.

Sulfur metabolism
- H2O + Homocysteine -> NH3 + H+ + 2-Oxobutyrate + H2S in the cytosol. L-homocysteine hydrogen-sulfide-lyase (deaminating; 2-oxobutanoate-forming) (EC 4.4.1.2), no gene assigned.

Cell Envelope Biosynthesis
- H2O + Tetradecenoyl-CoA -> CoA + 2 H+ + tetradecenoate in the cytosol. fatty-acid-CoA thioesterase (tetradecenoate), no gene assigned.
- ATP + ACP + tetradecenoate -> PPi + AMP + 2 H+ + Tetradecenoyl-ACP in the cytosol. acyl-[acyl-carrier-protein] synthetase  (n-C14:1) (EC 6.2.1.20), no gene assigned.

Methionine Metabolism
- L-Serine + Homocysteine -> H2O + Cystathionine in the cytosol. L-Serine hydro-lyase (adding homocysteine) (EC 4.2.1.22), no gene assigned.

Carbon fixation in photosynthetic organisms
- Phosphate + D-fructose-6-phosphate -> H2O + Acetylphosphate + D-Erythrose4-phosphate in the cytosol. D-fructose-6-phosphate D-erythrose-4-phosphate-lyase (adding phosphate; acetyl-phosphate-forming) (EC 4.1.2.22), no gene assigned.

Lipid A-core biosynthesis (E. coli K-12)
- 3 H+ + kdo2-lipid a + ADP-L-glycero-D-manno-heptose -> ADP + heptosyl-kdo2-lipidA in the cytosol. heptosyltransferase I (LPS core synthesis) (EC 2.4.-.-), no gene assigned.
- ADP-L-glycero-D-manno-heptose + heptosyl-kdo2-lipidA -> ADP + heptosyl-heptosyl-kdo2-lipidA in the cytosol. heptosyltransferase II (LPS core synthesis) (EC 2.-.-.-), no gene assigned.

L-lysine biosynthesis I
- Pyruvate + L-Aspartate4-semialdehyde -> 2 H2O + H+ + Dihydrodipicolinate in the cytosol. L-Aspartate-4-semialdehyde hydro-lyase (adding pyruvate and cyclizing) (EC 4.2.1.52), no gene assigned.

Caffeine metabolism
- H2O + NADP + Formaldehyde + XAN -> NADPH + O2 + H+ + 3-Methylxanthine in the cytosol. rxn07758 (EC 1.13.12.-), no gene assigned.
- H2O + NADP + Formaldehyde + 3-Methylxanthine -> NADPH + O2 + H+ + Theophylline in the cytosol. rxn07764 (EC 1.13.12.-), no gene assigned.

heptadecane biosynthesis
- ATP + ocdca + ACP -> PPi + AMP + 2 H+ + Octadecanoyl-ACP in the cytosol. stearate-[acyl-carrier-protein] ligase (EC 6.2.1.20), no gene assigned.

Valine, leucine, and isoleucine metabolism
- NAD + 2-Isopropylmalate -> NADH + CO2 + 4MOP in the cytosol. 3-isopropylmalate dehydrogenase, no gene assigned.

superpathway of phospholipid biosynthesis I (bacteria)
- Glycerol-3-phosphate + strcoa -> CoA + 1-octadecanoyl-sn-glycerol 3-phosphate in the cytosol. acyl-CoA:sn-glycerol-3-phosphate 1-O-acyltransferase (EC 2.3.1.15), no gene assigned.

Fatty Acid Metabolism
- 2 H2O + NADP + Octadecenoyl-CoA -> NADPH + O2 + 2 H+ + strcoa in the cytosol. stearoyl-CoA desaturase (n-C18:0CoA -> n-C18:1CoA), no gene assigned.

Threonine and Lysine Metabolism
- NADPH + NH3 + 2 H+ + tetrahydrodipicolinate -> NADP + meso-2,6-Diaminopimelate in the cytosol. diaminopimelate dehydrogenase, no gene assigned.

Fatty acid synthesis
- 8 H2O + 16 NADP + 7 CO2 + 7 ACP + Octadecanoyl-ACP -> 16 NADPH + 15 H+ + Acetoacetyl-ACP + 7 Malonyl-acyl-carrierprotein- in the cytosol. Fatty acid biosynthesis (n-C18:0), no gene assigned.

Teichoic acid biosynthesis
- Isopentenyldiphosphate + all-trans-Hexaprenyl diphosphate -> PPi + H+ + all-trans-Heptaprenyl diphosphate in the cytosol. trans-hexaprenyltranstransferase (EC 2.5.1.-, 2.5.1.30), no gene assigned.

Toluene degradation
- H2O + NADP + p-Hydroxybenzaldehyde -> NADPH + 2 H+ + 4-Hydroxybenzoate in the cytosol. 4-Hydroxybenzaldehyde:NADP+ oxidoreductase (EC 1.2.1.7), no gene assigned.

L-leucine degradation I
- NAD + CoA + 4MOP -> NADH + CO2 + Isovaleryl-CoA in the cytosol. 4-methyl-2-oxopentanoate:NAD+ oxidoreductase (CoA-mehtylpropanoylating) (EC 1.2.1.25), no gene assigned.